MapMan bin: Photosynthesis > photophosphorylation > photosystem II > LHC-II complex > component LHCb6
Species: Zea mays
Database: MapMan bin assignment (MapMan store resource 537)
Identifier: 1.1.1.1.4
Parent bin: Photosynthesis > photophosphorylation > photosystem II > LHC-II complex

Genes assigned to this bin (2):
- LOC100273752 (uncharacterized LOC100273752)
- LOC542321 (light harvesting chlorophyll a/b binding protein 6)
